A KEGG organism pathway
Organism: Mycolicibacter heraklionensis (Prokaryotes > Bacteria > Actinomycetota > Mycolicibacter)
Genes are placed on KEGG's reference pathway by orthology. The organism may not use every step.

Genes:
  K3U94_11415: D-alanyl-D-alanine dipeptidase [K08641; EC 3.4.13.22]
  K3U94_15355: D-alanine--D-alanine ligase [K01921; EC 6.3.2.4]
  alr (K3U94_18260): alanine racemase [K01775; EC 5.1.1.1]
  K3U94_09630: UDP-N-acetylmuramoyl-tripeptide--D-alanyl-D-alanine ligase [K01929; EC 6.3.2.10]
  mraY (K3U94_09635): phospho-N-acetylmuramoyl-pentapeptide-transferase [K01000; EC 2.7.8.13]
  murG (K3U94_09650): undecaprenyldiphospho-muramoylpentapeptide beta-N-acetylglucosaminyltransferase [K02563; EC 2.4.1.227]

The pathway described above: Vancomycin resistance - Mycolicibacter heraklionensis
KEGG pathway mher01502
Class: Human Diseases > Drug resistance: antimicrobial

Vancomycin (VCM) is a glycopeptide antibiotic agent that inhibits the synthesis of peptidolgycan in the production of bacterial cell walls. It is active in most Gram-positive bacteria and acts by binding to the D-Ala-D-Ala C-terminus of pentapeptide, thus blocking the addition of subunits to the peptidoglycan backbone. The resistance to VCM was first described among enterococci in the late 1980s in Europe. Subsequently, vancomycin-resistant enteococci (VRE) have been observed in many countries. The genes encoding resistance are carried on plasmids that can tranfer themselves from cell to cell and on tranponsons that can jump from plamids to the chromosome. Up to now, at least six resistance operon types are characterized, namely VanA, VanB, VanC, VanD, VanE and VanG. The VanA and VanB operons are detected on plasmids or in the chromosome, whereas the rest are found in the chromosome. In addition, Streptomyces, which is non-pathogenic, non-glycopeptide-producing actinomycete, also shows high-level resistance to VCM. In Streptomyces, novel genes (vanK and vanJ) are characterized with no counterparts found in the resistance clusters of pathogenic bacteria. The expression of vancomycin resistance pathway is induced by the VanS-VanR two component system, and D-Ala-D-Lac or D-Ala-D-Ser dipsipeptides are formed in place of D-Ala-D-Ala dipeptide. Thus, VCM cannot bind to pentadepsipeptide[D-Lac] or pentadepsipeptide[D-Ser]. The D-Ala-D-Lac variation shows high levels of resistance to VCM, especially in VanA type, wheras the D-Ala-D-Ser variation shows low levels of resistance. The modified pepidoglycan can interact with cross-linking enzymes (PBPs), thus cell wall is successfully formed.
